Organism: Roseateles toxinivorans. Proteins placed by automatic annotation (unreviewed entries).

Sub-pathway: prephenate from chorismate
Step 1 of 1: chorismate mutase (EC 5.4.99.5); prephenate dehydratase (EC 4.2.1.51). Genes: DES47_10514 (A0A4R6QI45)
  chorismate = prephenate [RHEA:13897]
  prephenate + H(+) = 3-phenylpyruvate + CO2 + H2O [RHEA:21648]

Pathway: prephenate biosynthesis (metabolic intermediate biosynthesis) in Roseateles toxinivorans.
